Purine nucleoside salvage in Enterococcus canintestini

Class: Purine metabolism. Proteins placed by automatic annotation (unreviewed entries).

Member: purine-nucleoside phosphorylase (EC 2.4.2.1). Genes: AKL21_06295 (A0A267HTJ5)
  a purine 2'-deoxy-D-ribonucleoside + phosphate = a purine nucleobase + 2-deoxy-alpha-D-ribose 1-phosphate [RHEA:36431]
